# Phenylalanine metabolism - Methanolobus sp. ZRKC1
KEGG pathway mezk00360
Organism: Methanolobus sp. ZRKC1
Genes are placed on KEGG's reference pathway by orthology. The organism may not use every step.
Only part of this genome's gene assignments is listed here.
Class: Metabolism > Amino acid metabolism

[Reactions]
- Phenylpyruvate <=> L-Phenylalanine. L-Phenylalanine + 2-Oxoglutarate <=> Phenylpyruvate + L-Glutamate (R00694, EC 2.6.1.9). Catalysed by histidinol-phosphate aminotransferase: hisC (V7O59_02910).
